Isoprenoid biosynthesis in Glaciimonas PAMC28666

Genome GCF_016917355.1 (Betaproteobacteria); 11 of 18 orthologous groups present.

- GlpA, Glycerol-3-phosphate dehydrogenase (COG0578; EC 1.1.5.3): JQN73_RS12035 (WP_205319025.1, 536 aa)
  a quinone + sn-glycerol 3-phosphate = dihydroxyacetone phosphate + a quinol
- GpsA, Glycerol-3-phosphate dehydrogenase (COG0240; EC 1.1.1.94): JQN73_RS07115 (WP_205322401.1, 336 aa)
  (1) sn-glycerol 3-phosphate + NAD(+) = dihydroxyacetone phosphate + NADH + H(+). (2) sn-glycerol 3-phosphate + NADP(+) = dihydroxyacetone phosphate + NADPH + H(+)
- DAK1, Dihydroxyacetone kinase (COG2376; EC 2.7.1.29;EC 2.7.1.121): JQN73_RS16370 (WP_205319897.1, 338 aa), JQN73_RS16375 (WP_205319898.1, 219 aa)
  dihydroxyacetone + ATP = dihydroxyacetone phosphate + ADP + H(+); dihydroxyacetone + phosphoenolpyruvate = dihydroxyacetone phosphate + pyruvate
- LldD, Isopentenyl-diphosphate delta-isomerase (COG1304; EC 5.3.3.2): JQN73_RS00855 (WP_205321228.1, 378 aa), JQN73_RS20910 (WP_205320835.1, 399 aa)
  isopentenyl diphosphate = dimethylallyl diphosphate
- Dxr, 1-deoxy-D-xylulose 5-phosphate reductoisomerase (COG0743; EC 1.1.1.267): JQN73_RS17945 (WP_205320330.1, 389 aa)
  2-C-methyl-D-erythritol 4-phosphate + NADP(+) = 1-deoxy-D-xylulose 5-phosphate + NADPH + H(+)
- IspA, Geranylgeranyl pyrophosphate synthase (COG0142; EC 2.5.1.10): JQN73_RS06470 (WP_240162455.1, 316 aa), JQN73_RS11995 (WP_240162562.1, 289 aa)
  isopentenyl diphosphate + (2E)-geranyl diphosphate = (2E,6E)-farnesyl diphosphate + diphosphate
- IspD, 2-C-methyl-D-erythritol 4-phosphate cytidylyltransferase (COG1211; EC 2.7.7.60): JQN73_RS00395 (WP_205321147.1, 250 aa)
  2-C-methyl-D-erythritol 4-phosphate + CTP + H(+) = 4-CDP-2-C-methyl-D-erythritol + diphosphate
- IspE, 4-diphosphocytidyl-2-C-methyl-D-erythritol 2-phosphate synthase (COG1947; EC 2.7.1.148): JQN73_RS11060 (WP_205323062.1, 287 aa)
  4-CDP-2-C-methyl-D-erythritol + ATP = 4-CDP-2-C-methyl-D-erythritol 2-phosphate + ADP + H(+)
- IspF, 2-C-methyl-D-erythritol 2,4-cyclodiphosphate synthase (COG0245; EC 4.6.1.12): JQN73_RS00390 (WP_205321146.1, 163 aa)
  4-CDP-2-C-methyl-D-erythritol 2-phosphate = 2-C-methyl-D-erythritol 2,4-cyclic diphosphate + CMP
- IspG, 4-hydroxy-3-methylbut-2-enyl diphosphate synthase IspG/GcpE (COG0821; EC 1.17.7.1;EC 1.17.7.3): JQN73_RS01475 (WP_205321334.1, 424 aa)
  (2E)-4-hydroxy-3-methylbut-2-enyl diphosphate + 2 oxidized [2Fe-2S]-[ferredoxin] + H2O = 2-C-methyl-D-erythritol 2,4-cyclic diphosphate + 2 reduced [2Fe-2S]-[ferredoxin] + H(+); (2E)-4-hydroxy-3-methylbut-2-enyl diphosphate + oxidized [flavodoxin] + H2O + 2 H(+) = 2-C-methyl-D-erythritol 2,4-cyclic diphosphate + reduced [flavodoxin]
- IspH, 4-Hydroxy-3-methylbut-2-enyl diphosphate reductase IspH (COG0761; EC 1.17.7.4): JQN73_RS15420 (WP_205319736.1, 316 aa)
  (1) isopentenyl diphosphate + 2 oxidized [2Fe-2S]-[ferredoxin] + H2O = (2E)-4-hydroxy-3-methylbut-2-enyl diphosphate + 2 reduced [2Fe-2S]-[ferredoxin] + 2 H(+). (2) dimethylallyl diphosphate + 2 oxidized [2Fe-2S]-[ferredoxin] + H2O = (2E)-4-hydroxy-3-methylbut-2-enyl diphosphate + 2 reduced [2Fe-2S]-[ferredoxin] + 2 H(+)
Not found in this genome: GldA (COG0371), PksG (COG3425), HMG1 (COG1257), ERG12 (COG1577), ERG8 (COG3890), MVD1 (COG3407), Idi (COG1443)
